Protein modification > S-glutathionylation > glutaredoxin
Triticum turgidum, MapMan bin assignment (PLAZA 5.0)

Identifier: 18.8.1
Parent bin: Protein modification > S-glutathionylation

Genes assigned to this bin (54):
TRITD1Av1G211190, TRITD1Av1G211240, TRITD1Bv1G213140, TRITD1Bv1G213210, TRITD2Av1G043300, TRITD2Av1G136990, TRITD2Av1G172040, TRITD2Av1G218260, TRITD2Bv1G057300, TRITD2Bv1G122490, TRITD2Bv1G142240, TRITD2Bv1G181320, TRITD3Av1G058560, TRITD3Av1G165770, TRITD3Av1G257740, TRITD3Av1G257840, TRITD3Av1G257980, TRITD3Av1G258010, TRITD3Av1G258020, TRITD3Av1G258170, TRITD3Bv1G053110, TRITD3Bv1G142070, TRITD3Bv1G251100, TRITD3Bv1G251280, TRITD3Bv1G251360,
TRITD3Bv1G251420, TRITD5Av1G019380, TRITD5Av1G019400, TRITD5Av1G019450, TRITD5Av1G019540, TRITD5Av1G019570, TRITD5Av1G052240, TRITD5Av1G052270, TRITD5Av1G052310, TRITD5Av1G052340, TRITD5Av1G052740, TRITD5Bv1G019730, TRITD5Bv1G019780, TRITD5Bv1G019870, TRITD5Bv1G019910, TRITD5Bv1G019930, TRITD5Bv1G020030, TRITD5Bv1G048060, TRITD5Bv1G048080, TRITD5Bv1G048110, TRITD5Bv1G048130, TRITD5Bv1G048190, TRITD5Bv1G048410, TRITD6Av1G153740, TRITD6Bv1G139920,
TRITD7Av1G140930, TRITD7Av1G257950, TRITD7Bv1G104460, TRITD7Bv1G208290
